# WALNUT_00008953 targets

Organism: Juglans regia
Source: PlantRegMap
Method: promoter scan with the factor's binding motif, no further support

Genes with the motif in their promoter (192):
WALNUT_00000027, WALNUT_00000145, WALNUT_00000195, WALNUT_00000213, WALNUT_00000371, WALNUT_00000515, WALNUT_00000595, WALNUT_00000745, WALNUT_00000751, WALNUT_00000921, WALNUT_00001032, WALNUT_00001205, WALNUT_00001813, WALNUT_00002180, WALNUT_00002303, WALNUT_00002326, WALNUT_00002751, WALNUT_00002779, WALNUT_00002795, WALNUT_00003068, WALNUT_00003237, WALNUT_00003289, WALNUT_00003329, WALNUT_00003475, WALNUT_00003478,
WALNUT_00003506, WALNUT_00003556, WALNUT_00003627, WALNUT_00003713, WALNUT_00003765, WALNUT_00003854, WALNUT_00004376, WALNUT_00005063, WALNUT_00005131, WALNUT_00005219, WALNUT_00005407, WALNUT_00005536, WALNUT_00005554, WALNUT_00005920, WALNUT_00006022, WALNUT_00006450, WALNUT_00006682, WALNUT_00006785, WALNUT_00006905, WALNUT_00006954, WALNUT_00006998, WALNUT_00007065, WALNUT_00007185, WALNUT_00007206, WALNUT_00007207,
WALNUT_00007223, WALNUT_00007449, WALNUT_00007952, WALNUT_00008012, WALNUT_00008208, WALNUT_00008221, WALNUT_00008230, WALNUT_00008300, WALNUT_00008351, WALNUT_00008462, WALNUT_00008587, WALNUT_00008603, WALNUT_00009277, WALNUT_00009375, WALNUT_00009623, WALNUT_00009752, WALNUT_00009864, WALNUT_00010265, WALNUT_00010749, WALNUT_00010903, WALNUT_00011332, WALNUT_00011406, WALNUT_00011487, WALNUT_00011741, WALNUT_00012049,
WALNUT_00012072, WALNUT_00012241, WALNUT_00012394, WALNUT_00012682, WALNUT_00012779, WALNUT_00012780, WALNUT_00012968, WALNUT_00012981, WALNUT_00013101, WALNUT_00013256, WALNUT_00013341, WALNUT_00013785, WALNUT_00014076, WALNUT_00014145, WALNUT_00014451, WALNUT_00014708, WALNUT_00015000, WALNUT_00015039, WALNUT_00015100, WALNUT_00015156, WALNUT_00015175, WALNUT_00015176, WALNUT_00015192, WALNUT_00015537, WALNUT_00015648,
WALNUT_00015923, WALNUT_00016139, WALNUT_00016340, WALNUT_00016523, WALNUT_00016628, WALNUT_00016697, WALNUT_00016882, WALNUT_00016965, WALNUT_00017111, WALNUT_00017175, WALNUT_00017496, WALNUT_00017533, WALNUT_00017931, WALNUT_00018165, WALNUT_00018241, WALNUT_00018294, WALNUT_00018325, WALNUT_00018674, WALNUT_00018685, WALNUT_00018731, WALNUT_00018733, WALNUT_00018911, WALNUT_00018993, WALNUT_00019007, WALNUT_00019091,
WALNUT_00019421, WALNUT_00019606, WALNUT_00019612, WALNUT_00019648, WALNUT_00019825, WALNUT_00019827, WALNUT_00019831, WALNUT_00020236, WALNUT_00020250, WALNUT_00020367, WALNUT_00020780, WALNUT_00021137, WALNUT_00021982, WALNUT_00022197, WALNUT_00022331, WALNUT_00022373, WALNUT_00022686, WALNUT_00022749, WALNUT_00022815, WALNUT_00022938, WALNUT_00023026, WALNUT_00023201, WALNUT_00023474, WALNUT_00023726, WALNUT_00023763,
WALNUT_00024299, WALNUT_00025429, WALNUT_00025436, WALNUT_00025558, WALNUT_00025803, WALNUT_00025925, WALNUT_00026076, WALNUT_00026149, WALNUT_00026259, WALNUT_00026350, WALNUT_00026439, WALNUT_00026445, WALNUT_00026462, WALNUT_00026775, WALNUT_00026829, WALNUT_00027013, WALNUT_00027018, WALNUT_00027030, WALNUT_00027457, WALNUT_00027620, WALNUT_00027847, WALNUT_00028182, WALNUT_00028294, WALNUT_00028581, WALNUT_00028801,
WALNUT_00028802, WALNUT_00028893, WALNUT_00029170, WALNUT_00029171, WALNUT_00029369, WALNUT_00029630, WALNUT_00029643, WALNUT_00029713, WALNUT_00030010, WALNUT_00030272, WALNUT_00030935, WALNUT_00031272, WALNUT_00031765, WALNUT_00031862, WALNUT_00031920, WALNUT_00031937, WALNUT_00032002
